Oxidative phosphorylation in Paraburkholderia steynii

Class: Energy metabolism. Proteins placed by automatic annotation (unreviewed entries).

Member: cytochrome-c oxidase (EC 7.1.1.9). Genes: BZM27_03010 (A0A4R0XQH6), SAMN04487926_15422 (A0A7Z7BKT5)
  4 Fe(II)-[cytochrome c] + O2 + 8 H(+)(in) = 4 Fe(III)-[cytochrome c] + 2 H2O + 4 H(+)(out) [RHEA:11436]
Other members. Genes: SAMN04487926_105119 (A0A7Z7B443)
